Organism: Solanum tuberosum
Source: MapMan bin assignment (Mercator4 v7, UniTato)

Substrate adaptor *(TIR1/AFB) of SCF E3 ubiquitin ligase activity (5):
Soltu.DM.06G000790, Soltu.DM.09G022910, Soltu.DM.02G018730, Soltu.DM.06G035020, Soltu.DM.04G030560

Transcriptional repressor *(IAA/AUX) (26):
Soltu.DM.09G027640, Soltu.DM.06G023410, Soltu.DM.03G035020, Soltu.DM.06G019360, Soltu.DM.09G018960, Soltu.DM.04G022540, Soltu.DM.06G001120, Soltu.DM.06G001110, Soltu.DM.09G025690, Soltu.DM.03G000450, Soltu.DM.12G025100, Soltu.DM.03G035190, Soltu.DM.12G003310, Soltu.DM.08G011110, Soltu.DM.09G025700, Soltu.DM.04G031550, Soltu.DM.05G003890, Soltu.DM.09G020550, Soltu.DM.03G035810, Soltu.DM.01G036470, Soltu.DM.06G014840, Soltu.DM.03G035030, Soltu.DM.06G034480, Soltu.DM.06G014850, Soltu.DM.07G003450,
Soltu.DM.07G007450

3 (5):
Soltu.DM.01G039780 Soltu.DM.03G030810 Soltu.DM.03G031570 Soltu.DM.07G003470 Soltu.DM.08G021760

4 (3):
Soltu.DM.05G019150 Soltu.DM.07G006060 Soltu.DM.07G013020

Receptor complex (16):
Soltu.DM.01G002930, Soltu.DM.01G048540, Soltu.DM.03G023240, Soltu.DM.03G023250, Soltu.DM.03G023260, Soltu.DM.03G037210, Soltu.DM.06G029460, Soltu.DM.06G034890, Soltu.DM.07G012540, Soltu.DM.08G028470, Soltu.DM.09G017030, Soltu.DM.09G029750, Soltu.DM.10G025430, Soltu.DM.11G007950, Soltu.DM.12G002550, Soltu.DM.12G009120

MapMan bin: Phytohormone action > auxin > perception and signal transduction
Identifier: 10.2.2
Parent bin: Phytohormone action > auxin
Child terms with annotated genes: Phytohormone action > auxin > perception and signal transduction > substrate adaptor *(TIR1/AFB) of SCF E3 ubiquitin ligase activity (5); Phytohormone action > auxin > perception and signal transduction > transcriptional repressor *(IAA/AUX) (26); 10 > 2 > 2 > 3 (5); 10 > 2 > 2 > 4 (3); Phytohormone action > auxin > perception and signal transduction > receptor complex (16)
